L-histidine degradation into L-glutamate in Hymenobacter taeanensis

Class: Amino-acid degradation. Proteins placed by automatic annotation (unreviewed entries).

Sub-pathway: N-formimidoyl-L-glutamate from L-histidine
Step 1 of 3: histidine ammonia-lyase (EC 4.3.1.3). Genes: hutH (HMJ29_15605, A0A6M6BMD3)
  L-histidine = trans-urocanate + NH4(+) [RHEA:21232]
Step 2 of 3: urocanate hydratase (EC 4.2.1.49). Genes: hutU (HMJ29_14235, A0A6M6BKQ6)
  4-imidazolone-5-propanoate = trans-urocanate + H2O [RHEA:13101]
Step 3 of 3: imidazolonepropionase (EC 3.5.2.7). Genes: hutI (HMJ29_14385, A0A6M6BJ89)
  4-imidazolone-5-propanoate + H2O = N-formimidoyl-L-glutamate [RHEA:23660]
